Amino acids and related molecules in Caloranaerobacter ferrireducens DY22619
Subsystem of EMBL GEMs Caloranaerobacter ferrireducens DY22619, a genome-scale metabolic model of Caloranaerobacter ferrireducens DY22619. It holds 4 reactions and 4 genes.
The model file names no subsystems; reactions are grouped by the subsystem or pathway that their identifiers have in BiGG, VMH, KEGG or MetaCyc, so a group may be only a fragment of its pathway.

1. Histidinol phosphate transaminase (HSTPTr), EC 2.6.1.9
   L-Glutamate + 3-(Imidazol-4-yl)-2-oxopropyl phosphate -> 2-Oxoglutarate + H+ + L-Histidinol phosphate  (cytosol)
   Genes: WP_069651030.1

2. Imidazolonepropionase (IZPN_1), EC 3.5.2, 3.5.2.7
   H2O + 4-Imidazolone-5-propanoate -> N-Formimidoyl-L-glutamate  (cytosol)
   Genes: WP_069649809.1

3. Phosphoribosyl AMP cyclohydrolase (PRAMPC_1), EC 3.5.4.19
   H+ + H2O + 1-(5-Phosphoribosyl)-AMP -> 1-(5-Phosphoribosyl)-5-[(5-phosphoribosylamino)methylideneamino]imidazole-4-carboxamide  (cytosol)
   Genes: WP_069649062.1

4. Tryptophanase  L cysteine (TRPAS1), EC 4.4.1.1, 4.4.1.28, 4.4.1.8
   L-Cysteine + H2O -> H+ + Hydrogen sulfide + Ammonium + Pyruvate  (cytosol)
   Genes: WP_069650844.1

Genes: WP_069651030.1, WP_069649809.1, WP_069649062.1, WP_069650844.1